Organism: Nitrosococcus halophilus Nc 4. Proteins placed by automatic annotation (unreviewed entries).

Sub-pathway: GDP-alpha-D-mannose from alpha-D-mannose 1-phosphate (GTP route)
Step 1 of 1: mannose-1-phosphate guanylyltransferase (EC 2.7.7.13). Genes: Nhal_0695 (D5BWZ4)
  alpha-D-mannose 1-phosphate + GTP + H(+) = GDP-alpha-D-mannose + diphosphate [RHEA:15229]

Pathway: GDP-alpha-D-mannose biosynthesis (nucleotide-sugar biosynthesis) in Nitrosococcus halophilus Nc 4.
